L-phenylalanine degradation in Sphingomonas gellani

Class: Amino-acid degradation. Proteins placed by automatic annotation (unreviewed entries).

Sub-pathway: acetoacetate and fumarate from L-phenylalanine
Step 1 of 6: phenylalanine 4-monooxygenase (EC 1.14.16.1). Genes: SAMN05192583_1294 (A0A1H8BDJ3)
  (6R)-L-erythro-5,6,7,8-tetrahydrobiopterin + L-phenylalanine + O2 = (4aS,6R)-4a-hydroxy-L-erythro-5,6,7,8-tetrahydrobiopterin + L-tyrosine [RHEA:20273]
Step 4 of 6: homogentisate 1,2-dioxygenase (EC 1.13.11.5). Genes: hmgA (SAMN05192583_2060, A0A1H8DVE2)
  homogentisate + O2 = 4-maleylacetoacetate + H(+) [RHEA:15449]
